# Vesicle trafficking > post-Golgi trafficking > vesicle tethering > HOPS/CORVET tethering complexes > component VPS16/VCL1

Organism: Hordeum vulgare
Source: MapMan bin assignment (PLAZA 5.0)

Genes assigned to this bin (1):
- Horvu_MOREX_3H01G358100

Identifier: 22.3.4.9.2
Parent bin: Vesicle trafficking > post-Golgi trafficking > vesicle tethering > HOPS/CORVET tethering complexes
